One subsystem of Path2Models BMID000000140346, a genome-scale metabolic model of Blochmannia floridanus: 13 reactions and 18 genes.
The model assigns no subsystems; reactions are grouped by the KEGG pathway of their KEGG reaction, so a group may be only a fragment of its pathway. Arrows are two-way because the pipeline did not curate directions.

- H(+) + UDP-N-acetylmuramoyl-L-alanyl-D-glutamyl-6-carboxy-L-lysyl-D-alanyl-D-alanine + ADP + phosphate <=> UDP-N-acetylmuramoyl-L-alanyl-D-gamma-glutamyl-meso-2,6-diaminoheptanedioate(4-) + ATP + D-alanyl-D-alanine in the intracellular. UDP-N-acetylmuramoyl-L-alanyl-D-glutamyl-meso-2,6-diaminoheptanedioate:D-alanyl-D-alanine ligase(ADP-forming) (EC 6.3.2.10, 6.3.2.15), encoded by Bfl138 or MetaCyc_GHF7_138_MONOMER.
- H(+) + ADP + UDP-N-acetyl-alpha-D-muramoyl-L-alanyl-gamma-D-glutamyl-L-lysyl-D-alanyl-D-alanine + phosphate <=> ATP + D-alanyl-D-alanine + UDP-N-acetylmuramoyl-L-alanyl-D-gamma-glutamyl-L-lysine(3-) in the intracellular. UDP-N-acetylmuramoyl-L-alanyl-D-glutamyl-L-lysine:alanyl-D-alanine ligase (ADP-forming) (EC 6.3.2.10), encoded by Bfl138.
- H(+) + D-alanyl-D-alanine + ADP + phosphate <=> 2 D-alanine zwitterion + ATP in the intracellular. D-alanine:D-alanine ligase (ADP-forming) (EC 6.3.2.4), encoded by Bfl474 or MetaCyc_GHF7_474_MONOMER.
- H(+) + UDP-N-acetylmuramoyl-L-alanyl-D-gamma-glutamyl-meso-2,6-diaminoheptanedioate(4-) + ADP + phosphate <=> ATP + meso-2,6-diaminopimelic acid dizwitterion + UDP-N-acetylmuramoyl-L-alanyl-D-glutamate(4-) in the intracellular. UDP-N-acetylmuramoyl-L-alanyl-D-glutamate:(L)-meso-2,6-diaminoheptanedioate gamma-ligase (ADP-forming) (EC 6.3.2.13), encoded by Bfl137 or MetaCyc_GHF7_137_MONOMER.
- H(+) + ADP + phosphate + UDP-N-acetylmuramoyl-L-alanyl-D-glutamate(4-) <=> UDP-N-acetylmuramoyl-L-alaninate(3-) + ATP + D-glutamate in the intracellular. UDP-N-acetylmuramoyl-L-alanine:D-glutamate ligase(ADP-forming) (EC 6.3.2.9), encoded by Bfl140 or MetaCyc_GHF7_140_MONOMER.
- H(+) + UDP-N-acetylmuramoyl-L-alaninate(3-) + ADP + phosphate <=> ATP + L-alanine zwitterion + UDP-N-acetyl-alpha-D-muramate in the intracellular. UDP-N-acetylmuramate:L-alanine ligase (ADP-forming) (EC 6.3.2.8), encoded by Bfl143 or MetaCyc_GHF7_143_MONOMER.
- H(+) + NADH(2-) + UDP-N-acetyl-3-O-(1-carboxylatovinyl)-alpha-D-glucosamine <=> UDP-N-acetyl-alpha-D-muramate + NAD(+) in the intracellular. UDP-N-acetylmuramate:NADP+ oxidoreductase (EC 1.1.1.158), encoded by Bfl183.
- H(+) + UDP-N-acetyl-3-O-(1-carboxylatovinyl)-alpha-D-glucosamine + NADPH <=> NADP(+) + UDP-N-acetyl-alpha-D-muramate in the intracellular. UDP-N-acetylmuramate:NADP+ oxidoreductase (EC 1.1.1.158), encoded by Bfl183 or MetaCyc_GHF7_183_MONOMER.
- H(+) + undecaprenyldiphosphonato-N-acetyl-(N-acetylglucosaminyl)muramoyl-L-alanyl-gamma-D-glutamyl-L-lysyl-D-alanyl-D-alanine + UDP <=> undecaprenyldiphosphonato-N-acetylmuramoyl-L-alanyl-D-gamma-glutamyl-L-lysyl-D-alanyl-D-alanine + UDP-N-acetyl-alpha-D-glucosamine(2-) in the intracellular. UDP-N-acetyl-D-glucosamine:N-acetyl-alpha-D-muramyl(oyl-L-Ala-gamma-D-Glu-L-Lys-D-Ala-D-Ala)-diphosphoundecaprenol 4-beta-N-acetylglucosaminlytransferase (EC 2.4.1.227), encoded by Bfl142 or MetaCyc_GHF7_142_MONOMER.
- undecaprenyldiphosphonato-N-acetylmuramoyl-L-alanyl-D-gamma-glutamyl-L-lysyl-D-alanyl-D-alanine + UMP(2-) <=> UDP-N-acetyl-alpha-D-muramoyl-L-alanyl-gamma-D-glutamyl-L-lysyl-D-alanyl-D-alanine + ditrans,octacis-undecaprenyl phosphate in the intracellular. UDPMurAc(oyl-L-Ala-D-gamma-Glu-L-Lys-D-Ala-D-Ala):undecaprenyl-phosphate phospho-N-acetylmuramoyl-pentapeptide-transferase (EC 2.7.8.13), encoded by Bfl139.
- UDP-N-acetylmuramoyl-L-alanyl-D-glutamyl-6-carboxy-L-lysyl-D-alanyl-D-alanine + ditrans,octacis-undecaprenyl phosphate <=> N-acetylmuramoyl-L-alanyl-D-glutamyl-meso-2,6-diaminopimelyl-D-alanyl-D-alanine-diphosphoundecaprenol + UMP(2-) in the intracellular. UDP-N-acetylmuramoyl-L-alanyl-gamma-D-glutamyl-meso-2,6-diaminopimeloyl-D-alanyl-D-alanine:undecaprenyl-phosphate phospho-N-acetylmuramoyl-pentapeptide-transferase (EC 2.7.8.13), encoded by Bfl139 or MetaCyc_GHF7_139_MONOMER.
- H(+) + N-acetylmuramoyl-L-alanyl-D-glutamyl-meso-2,6-diaminopimelyl-D-alanyl-D-alanine-diphosphoundecaprenyl-N-acetylglucosamine + UDP <=> N-acetylmuramoyl-L-alanyl-D-glutamyl-meso-2,6-diaminopimelyl-D-alanyl-D-alanine-diphosphoundecaprenol + UDP-N-acetyl-alpha-D-glucosamine(2-) in the intracellular. UDP-N-acetyl-D-glucosamine:undecaprenyl-diphospho-N-acetylmuramoyl-L-alanyl-gamma-D-glutamyl-meso-2,6-diaminopimeloyl-D-alanyl-D-alanine 4-beta-N-acetylglucosaminlytransferase (EC 2.4.1.227), encoded by Bfl142 or MetaCyc_GHF7_142_MONOMER.
- UDP-N-acetyl-alpha-D-glucosamine(2-) + phosphoenolpyruvate <=> UDP-N-acetyl-3-O-(1-carboxylatovinyl)-alpha-D-glucosamine + phosphate in the intracellular. Phosphoenolpyruvate:UDP-N-acetyl-D-glucosamine 1-carboxyvinyl-transferase (EC 2.5.1.7), encoded by Bfl046 or MetaCyc_GHF7_46_MONOMER.

Subsystem: Peptidoglycan biosynthesis